# 18 > 1 > 1 > 6 > 8

Organism: Solanum tuberosum
Source: MapMan bin assignment (Mercator4 v7, UniTato)

Genes assigned to this bin (2):
- Soltu.DM.10G015040
- Soltu.DM.01G047600

Identifier: 18.1.1.6.8
Parent bin: Protein modification > glycosylation > N-linked glycosylation > complex N-glycan maturation
